Sulfur metabolism - Bifidobacterium breve ACS-071-V-Sch8b
KEGG pathway bbv00920
Organism: Bifidobacterium breve ACS-071-V-Sch8b (Prokaryotes > Bacteria > Actinomycetota > Bifidobacterium)
Genes are placed on KEGG's reference pathway by orthology. The organism may not use every step.
Class: Metabolism > Energy metabolism

Sulfur is an essential element for life and the metabolism of organic sulfur compounds plays an important role in the global sulfur cycle. Sulfur occurs in various oxidation states ranging from +6 in sulfate to -2 in sulfide (H2S). Sulfate reduction can occur in both an energy consuming assimilatory pathway and an energy producing dissimilatory pathway. The assimilatory pathway, which is found in a wide range of organisms, produces reduced sulfur compounds for the biosynthesis of S-containing amino acids and does not lead to direct excretion of sulfide. In the dissimilatory pathway, which is restricted to obligatory anaerobic bacterial and archaeal lineages, sulfate (or sulfur) is the terminal electron acceptor of the respiratory chain producing large quantities of inorganic sulfide. Both pathways start from the activation of sulfate by reaction with ATP to form adenylyl sulfate (APS). In the assimilatory pathway APS is converted to 3'-phosphoadenylyl sulfate (PAPS) and then reduced to sulfite, and sulfite is further reduced to sulfide by the assimilatory sulfite reductase. In the dissimilatory pathway APS is directly reduced to sulfite, and sulfite is further reduced to sulfide by the dissimilatory sulfite reductase. The capacity for oxidation of sulfur is quite widespread among bacteria and archaea, comprising phototrophs and chemolithoautotrophs. The SOX (sulfur-oxidation) system is a well-known sulfur oxidation pathway and is found in both photosynthetic and non-photosynthetic sulfur-oxidizing bacteria. Green sulfur bacteria and purple sulfur bacteria carry out anoxygenic photosynthesis with reduced sulfur compounds such as sulfide and elemental sulfur, as well as thiosulfate (in some species with the SOX system), as the electron donor for photoautotrophic growth. In some chemolithoautotrophic sulfur oxidizers (such as Thiobacillus denitrificans), it has been suggested that dissimilatory sulfur reduction enzymes operate in the reverse direction, forming a sulfur oxidation pathway from sulfite to APS and then to sulfate.

## Reactions
O-Succinyl-L-homoserine + Hydrogen sulfide => Succinate + L-Homocysteine. O-Succinyl-L-homoserine + Hydrogen sulfide <=> L-Homocysteine + Succinate (R01288, EC 2.5.1.48). Catalysed by cystathionine gamma-synthase: HMPREF9228_1357.
L-Homoserine => O-Succinyl-L-homoserine. Succinyl-CoA + L-Homoserine <=> CoA + O-Succinyl-L-homoserine (R01777, EC 2.3.1.46). Catalysed by homoserine O-succinyltransferase/O-acetyltransferase: metA (HMPREF9228_0321).
